Nucleotides and nucleic acids in Oceanibulbus indolifex HEL 45
Subsystem of EMBL GEMs Oceanibulbus indolifex HEL 45, a genome-scale metabolic model of Oceanibulbus indolifex HEL 45. It holds 7 reactions and 6 genes.
The model file names no subsystems; reactions are grouped by the subsystem or pathway that their identifiers have in BiGG, VMH, KEGG or MetaCyc, so a group may be only a fragment of its pathway.

1. 3  nucleotidase  3  AMP, EC 3.1.3.6
   H2O + 3'-AMP -> Adenosine + Phosphate  (cytosol)
   Genes: WP_007119979.1

2. 3  nucleotidase  3  UMP, EC 3.1.3.6
   H2O + 3'-UMP -> Phosphate + Uridine  (cytosol)
   Genes: WP_007119979.1

3. 3  nucleotidase  3  cMP, EC 3.1.3.6
   H2O + 3'-cmp -> Cytidine + Phosphate  (cytosol)
   Genes: WP_007119979.1

4. 3  nucleotidase  guanosine 3  phosphate, EC 3.1.3.6
   H2O + 3'-GMP -> Guanosine + Phosphate  (cytosol)
   Genes: WP_007119979.1

5. Phosphoribosylformylglycinamidine synthase, EC 6.3.5.3
   ATP + N2-Formyl-N1-(5-phospho-D-ribosyl)glycinamide + L-Glutamine + H2O -> ADP + 2-(Formamido)-N1-(5-phospho-D-ribosyl)acetamidine + L-Glutamate + 2 H+ + Phosphate  (cytosol)
   Genes: WP_007119708.1 and WP_007119709.1 and WP_007119879.1

6. Phosphoribosylaminoimidazole synthetase, EC 6.3.3.1
   ATP + 2-(Formamido)-N1-(5-phospho-D-ribosyl)acetamidine -> ADP + 5-amino-1-(5-phospho-D-ribosyl)imidazole + H+ + Phosphate  (cytosol)
   Genes: WP_040701239.1

7. Uricase, EC 1.7.3.3
   2 H2O + O2 + Urate -> Allantoin + CO2 + Hydrogen peroxide  (cytosol)
   Genes: WP_040701220.1